# Scf02531.g25904 targets

Organism: Utricularia gibba
Source: PlantRegMap
Method: promoter scan with the factor's binding motif, no further support

Genes with the motif in their promoter (155):
ctg11436.g26734, ctg12310.g26823, ctg24523.g27564, ctg40064.g28083, Scf00001.g49, Scf00001.g61, Scf00002.g412, Scf00002.g499, Scf00002.g517, Scf00003.g641, Scf00004.g809, Scf00004.g810, Scf00004.g912, Scf00006.g1143, Scf00007.g1297, Scf00008.g1373, Scf00008.g1468, Scf00008.g1472, Scf00009.g1540, Scf00013.g1996, Scf00015.g2211, Scf00021.g2894, Scf00021.g2962, Scf00023.g3078, Scf00024.g3231,
Scf00026.g3348, Scf00026.g3415, Scf00026.g3416, Scf00028.g3546, Scf00030.g3752, Scf00032.g3994, Scf00034.g4169, Scf00034.g4170, Scf00039.g4618, Scf00039.g4619, Scf00042.g4803, Scf00042.g4840, Scf00044.g5038, Scf00046.g5173, Scf00046.g5174, Scf00046.g5193, Scf00052.g5625, Scf00054.g5790, Scf00055.g5798, Scf00055.g5832, Scf00057.g5988, Scf00061.g6249, Scf00061.g6250, Scf00061.g6280, Scf00061.g6281,
Scf00061.g6282, Scf00062.g6309, Scf00063.g6409, Scf00066.g6562, Scf00073.g6952, Scf00086.g7723, Scf00089.g7881, Scf00092.g7999, Scf00092.g8037, Scf00093.g8059, Scf00093.g8119, Scf00112.g9055, Scf00116.g9278, Scf00116.g9279, Scf00123.g9578, Scf00123.g9602, Scf00129.g9870, Scf00136.g10139, Scf00146.g10487, Scf00149.g10628, Scf00157.g10919, Scf00161.g11089, Scf00161.g11090, Scf00164.g11221, Scf00174.g11516,
Scf00178.g11624, Scf00178.g11625, Scf00187.g11878, Scf00211.g12678, Scf00213.g12767, Scf00216.g12868, Scf00224.g13091, Scf00226.g13149, Scf00229.g13232, Scf00231.g13309, Scf00244.g13627, Scf00267.g14211, Scf00272.g14321, Scf00274.g14381, Scf00280.g14529, Scf00282.g14576, Scf00288.g14724, Scf00297.g14960, Scf00305.g15119, Scf00305.g15120, Scf00318.g15365, Scf00334.g15687, Scf00337.g15771, Scf00338.g15777, Scf00345.g15920,
Scf00351.g16052, Scf00351.g16071, Scf00356.g16170, Scf00357.g16179, Scf00375.g16522, Scf00375.g16523, Scf00377.g16569, Scf00380.g16622, Scf00380.g16623, Scf00380.g16627, Scf00386.g16742, Scf00396.g16927, Scf00400.g17014, Scf00414.g17243, Scf00445.g17809, Scf00455.g17964, Scf00485.g18435, Scf00493.g18580, Scf00494.g18593, Scf00499.g18664, Scf00502.g18699, Scf00520.g18972, Scf00524.g19016, Scf00536.g19148, Scf00552.g19361,
Scf00571.g19612, Scf00626.g20210, Scf00661.g20576, Scf00661.g20577, Scf00696.g20904, Scf00726.g21187, Scf00764.g21539, Scf00779.g21678, Scf00798.g21843, Scf00800.g21861, Scf00800.g21870, Scf00818.g22006, Scf00853.g22275, Scf00883.g22474, Scf00911.g22665, Scf00914.g22685, Scf00933.g22798, Scf01018.g23284, Scf01034.g23377, Scf01085.g23651, Scf01124.g23820, Scf01124.g23821, Scf01216.g24195, Scf01255.g24311, Scf01255.g24312,
Scf01305.g24458, Scf02454.g25855, Scf02953.g26076, Scf03003.g26085, Scf04575.g26503
